Ascorbate and aldarate metabolism - Marinobacterium rhizophilum
KEGG pathway mrz00053
Organism: Marinobacterium rhizophilum (Prokaryotes > Bacteria > other Gammaproteobacteria > Marinobacterium)
Derived from the reference map by orthology, which does not show that the pathway is active here.
Only part of this genome's gene assignments is listed here.
Class: Metabolism > Carbohydrate metabolism

[Reactions]
  D-Glucuronolactone <=> D-Glucarate. D-Glucuronolactone + NAD+ + 2 H2O <=> D-Glucarate + NADH + H+ (R02957, EC 1.2.1.3). Catalysed by aldehyde dehydrogenase (NAD+): KDW95_04655, KDW95_15460, KDW95_20940.
  D-Glucarate <=> 5-Dehydro-4-deoxy-D-glucarate. D-Glucarate <=> 5-Dehydro-4-deoxy-D-glucarate + H2O (R02752, EC 4.2.1.40). Catalysed by glucarate dehydratase: gudD (KDW95_19930).
  5-Dehydro-4-deoxy-D-glucarate <=> 2,5-Dioxopentanoate. 5-Dehydro-4-deoxy-D-glucarate <=> 2,5-Dioxopentanoate + H2O + CO2 (R02279, EC 4.2.1.41). Catalysed by 5-dehydro-4-deoxyglucarate dehydratase: kdgD (KDW95_19925).
  2,5-Dioxopentanoate <=> 2-Oxoglutarate. 2,5-Dioxopentanoate + NADP+ + H2O <=> 2-Oxoglutarate + NADPH + H+ (R00264, EC 1.2.1.3). Catalysed by aldehyde dehydrogenase (NAD+): KDW95_04655, KDW95_15460, KDW95_20940.
  D-Glucarate <=> 2-Dehydro-3-deoxy-D-glucarate. D-Glucarate <=> 2-Dehydro-3-deoxy-D-glucarate + H2O (R08056, EC 4.2.1.40). Catalysed by glucarate dehydratase: gudD.
  L-Arabinonate <=> 2-Dehydro-3-deoxy-L-arabinonate. L-Arabinonate <=> 2-Dehydro-3-deoxy-L-arabinonate + H2O (R02522, EC 4.2.1.25). Catalysed by L-arabonate dehydrase: KDW95_23155.
  D-Galactarate <=> 5-Dehydro-4-deoxy-D-glucarate. D-Galactarate <=> 5-Dehydro-4-deoxy-D-glucarate + H2O (R05608, EC 4.2.1.42). Catalysed by galactarate dehydratase: garD (KDW95_19920).
